One subsystem of EMBL GEMs Nocardia tenerifensis NBRC 101015, a genome-scale metabolic model of Nocardia tenerifensis NBRC 101015: 6 reactions and 13 genes.
The model file names no subsystems; reactions are grouped by the subsystem or pathway that their identifiers have in BiGG, VMH, KEGG or MetaCyc, so a group may be only a fragment of its pathway.

reaction | equation | compartment | EC | gene rule | PMID
Alanine racemase | L-Alanine <-> D-Alanine | cytosol | 5.1.1.1 | WP_083894259.1 | -
L-alanine transaminase | 2-Oxoglutarate + L-Alanine <-> L-Glutamate + Pyruvate | cytosol | 2.6.1.2 | WP_040738573.1 or WP_083895031.1 or WP_083895073.1 | -
Aspartate transaminase | 2-Oxoglutarate + L-Aspartate <-> L-Glutamate + Oxaloacetate | cytosol | 2.6.1.1 | WP_040730709.1 or WP_040732060.1 or WP_040734303.1 or WP_040739752.1 or WP_083895073.1 | -
Asparagine synthase (glutamine-hydrolysing) | L-Aspartate + ATP + L-Glutamine + H2O -> AMP + L-Asparagine + L-Glutamate + H+ + Diphosphate | cytosol | 6.3.5.4 | WP_040733350.1 or WP_040743403.1 or WP_083894527.1 | -
L-aspartate oxidase | L-Aspartate + H2O + O2 -> Hydrogen peroxide + Ammonium + Oxaloacetate | cytosol | 1.4.3.2 | WP_040733611.1 | -
L-aspartase | L-Aspartate -> Fumarate + Ammonium | cytosol | 4.3.1.1 | WP_051186316.1 | -

Genes: WP_083894259.1, WP_040738573.1, WP_083895031.1, WP_083895073.1, WP_040733350.1, WP_040743403.1, WP_083894527.1, WP_040733611.1, WP_051186316.1, WP_040730709.1, WP_040732060.1, WP_040734303.1, WP_040739752.1

Subsystem: Alanine and Aspartate Metabolism